MapMan bin: Cell wall organisation > hemicellulose > heteromannan > biosynthesis > mannan synthase activities
Species: Anthoceros agrestis
Database: MapMan bin assignment (PLAZA 5.0)
Identifier: 21.2.3.1.1
Parent bin: Cell wall organisation > hemicellulose > heteromannan > biosynthesis
Child terms with annotated genes: Cell wall organisation > hemicellulose > heteromannan > biosynthesis > mannan synthase activities > mannan synthase (CSLA) (1)

Cell wall organisation > hemicellulose > heteromannan > biosynthesis > mannan synthase activities > mannan synthase (CSLA) (1):
- AagrBONN_evm.TU.Sc2ySwM_228.3610
